Path2Models BMID000000141885: Pantothenate and CoA biosynthesis
Organism: Marinomonas sp. (strain MWYL1)
20 reactions and 44 genes.
The model assigns no subsystems; reactions are grouped by the KEGG pathway of their KEGG reaction, so a group may be only a fragment of its pathway. Arrows are two-way because the pipeline did not curate directions.

1. pyruvate:pyruvate acetaldehydetransferase (decarboxylating), EC 2.2.1.6, 4.1.3.18
   H(+) + 2 pyruvate <=> CO(2) + 2-acetyllactate  (intracellular)
   Genes: Mmwyl1_1319 or Mmwyl1_1320 or MetaCyc_GHKD_1329_MONOMER or MetaCyc_GHKD_1330_MONOMER

2. 2,3-Dihydroxy-3-methylbutanoate:NADP+ oxidoreductase (isomerizing), EC 1.1.1.86
   H(+) + 2-acetyllactate + NADPH <=> NADP(+) + 2,3-dihydroxy-3-methylbutanoate  (intracellular)
   Genes: Mmwyl1_3846 or MetaCyc_GHKD_3937_MONOMER

3. 2,3-Dihydroxy-3-methylbutanoate hydro-lyase, EC 4.2.1.9
   2,3-dihydroxy-3-methylbutanoate <=> H2O + 3-methyl-2-oxobutanoate  (intracellular)
   Genes: Mmwyl1_0518 or Mmwyl1_0861 or Mmwyl1_3737 or Mmwyl1_3803 or Mmwyl1_4105 or MetaCyc_GHKD_518_MONOMER or MetaCyc_GHKD_863_MONOMER or MetaCyc_GHKD_3819_MONOMER or MetaCyc_GHKD_3894_MONOMER or MetaCyc_GHKD_4202_MONOMER

4. L-Valine:2-oxoglutarate aminotransferase, EC 2.6.1.42, 2.6.1.6
   3-methyl-2-oxobutanoate + L-glutamate <=> L-valine zwitterion + 2-oxoglutarate  (intracellular)
   Genes: Mmwyl1_1558 or Mmwyl1_2271 or MetaCyc_GHKD_1573_MONOMER

5. 5,10-Methylenetetrahydrofolate:3-methyl-2-oxobutanoate hydroxymethyltransferase, EC 2.1.2.11
   (6R)-5,10-methylenetetrahydrofolate + H2O + 3-methyl-2-oxobutanoate <=> (6S)-5,6,7,8-tetrahydrofolate + 2-dehydropantoate  (intracellular)
   Genes: Mmwyl1_4016 or MetaCyc_GHKD_4113_MONOMER

6. (R)-Pantoate:NADP+ 2-oxidoreductase, EC 1.1.1.169
   H(+) + NADPH + 2-dehydropantoate <=> NADP(+) + (R)-pantoate  (intracellular)
   Genes: Mmwyl1_1818 or Mmwyl1_2032 or MetaCyc_GHKD_1835_MONOMER or MetaCyc_GHKD_2055_MONOMER

7. (R)-Pantoate:beta-alanine ligase (AMP-forming), EC 6.3.2.1
   H(+) + diphosphate(3-) + AMP + (R)-pantothenate <=> beta-alanine zwitterion + ATP + (R)-pantoate  (intracellular)
   Genes: Mmwyl1_4017 or MetaCyc_GHKD_4114_MONOMER

8. L-aspartate 1-carboxy-lyase (beta-alanine-forming), EC 4.1.1.11, 4.1.1.15
   H(+) + L-aspartate(1-) <=> CO(2) + beta-alanine zwitterion  (intracellular)
   Genes: Mmwyl1_1263 or MetaCyc_GHKD_1273_MONOMER

9. Pantothenate amidohydrolase, EC 3.5.1.22
   H2O + (R)-pantothenate <=> beta-alanine zwitterion + (R)-pantoate  (intracellular)
   Genes: Mmwyl1_4017

10. N-[(R)-4'-Phosphopantothenoyl]-L-cysteine carboxy-lyase, EC 4.1.1.36
   H(+) + N-[(R)-4-phosphonatopantothenoyl]-L-cysteinate <=> CO(2) + D-pantetheine 4'-phosphate  (intracellular)
   Genes: Mmwyl1_0623 or MetaCyc_GHKD_625_MONOMER

11. [Acyl-carrier-protein] 4'-pantetheine-phosphohydrolase, EC 3.1.4.14
   H2O + holo-[acyl-carrier protein] <=> apo-[acyl-carrier protein] + D-pantetheine 4'-phosphate  (intracellular)
   Genes: Mmwyl1_1687

12. CoA:apo-[acyl-carrier-protein] pantetheinephosphotransferase, EC 2.7.8.-, 2.7.8.7
   CoA + apo-[acyl-carrier protein] <=> adenosine 3',5'-bisphosphate + holo-[acyl-carrier protein]  (intracellular)
   Genes: Mmwyl1_1249 or Mmwyl1_2578 or MetaCyc_GHKD_1008_MONOMER or MetaCyc_GHKD_2624_MONOMER or MetaCyc_GHKD_3962_MONOMER or MetaCyc_GHKD_1259_MONOMER

13. ATP:pantothenate 4'-phosphotransferase, EC 2.7.1.33, 2.7.1.34
   H(+) + D-pantetheine 4'-phosphate + ADP <=> pantetheine + ATP  (intracellular)
   Genes: Mmwyl1_4291

14. ATP:pantetheine-4'-phosphate adenylyltransferase, EC 2.7.7.3
   H(+) + ATP + D-pantetheine 4'-phosphate <=> diphosphate(3-) + 3'-dephospho-CoA(2-)  (intracellular)
   Genes: Mmwyl1_0548 or MetaCyc_GHKD_548_MONOMER

15. ATP:dephospho-CoA 3'-phosphotransferase, EC 2.7.1.24
   H(+) + CoA + ADP <=> ATP + 3'-dephospho-CoA(2-)  (intracellular)
   Genes: Mmwyl1_2316 or MetaCyc_GHKD_2354_MONOMER

16. Dephospho-CoA nucleotidohydrolase, EC 3.6.1.9
   H2O + 3'-dephospho-CoA(2-) <=> 2 H(+) + AMP + D-pantetheine 4'-phosphate  (intracellular)
   Genes: Mmwyl1_0548

17. (R)-4'-Phosphopantothenate:L-cysteine ligase, EC 6.3.2.5
   H(+) + diphosphate(3-) + AMP + N-[(R)-4-phosphonatopantothenoyl]-L-cysteinate <=> ATP + (R)-4'-phosphopantothenate + L-cysteine zwitterion  (intracellular)
   Genes: Mmwyl1_0623

18. (R)-4'-Phosphopantothenate:L-cysteine ligase, EC 6.3.2.5
   (R)-4'-phosphopantothenate + L-cysteine zwitterion + CTP(3-) <=> H(+) + diphosphate(3-) + CMP + N-[(R)-4-phosphonatopantothenoyl]-L-cysteinate  (intracellular)
   Genes: Mmwyl1_0623 or MetaCyc_GHKD_625_MONOMER

19. ATP:pantothenate 4'-phosphotransferase, EC 2.7.1.33
   H(+) + N-[(R)-4-phosphonatopantothenoyl]-L-cysteinate + ADP <=> ATP + N-[(R)-pantothenoyl]-L-cysteinate  (intracellular)
   Genes: Mmwyl1_4291

20. ATP:pantothenate 4'-phosphotransferase, EC 2.7.1.33
   H(+) + (R)-4'-phosphopantothenate + ADP <=> ATP + (R)-pantothenate  (intracellular)
   Genes: Mmwyl1_4291 or MetaCyc_GHKD_4398_MONOMER